# Nitrogen metabolism - Methylophilus medardicus
KEGG pathway mmec00910
Organism: Methylophilus medardicus (Prokaryotes > Bacteria > Betaproteobacteria > Methylophilus)
The steps and any description are KEGG's general ones. This genome's genes are matched to them by orthology.
Only part of this genome's gene assignments is listed here.
Class: Metabolism > Energy metabolism

The biological process of the nitrogen cycle is a complex interplay among different microorganisms catalyzing different reactions, where nitrogen is found in various oxidation states ranging from +5 in nitrate to -3 in ammonia. The core nitrogen cycle involves four reduction pathways and two oxidation pathways. Nitrogen fixation is the process of reducing atmospheric molecular nitrogen to ammonia, a biologically useful reduced form incorporated into amino acids and other vital compounds. The ability of fixing atmospheric nitrogen by the nitrogenase enzyme complex is present in restricted prokaryotes (diazotrophs). The other reduction pathways are assimilatory nitrate reduction and dissimilatory nitrate reduction both for conversion to ammonia, and denitrification. Denitrification is a respiration in which nitrate or nitrite is reduced as a terminal electron acceptor under low oxygen or anoxic conditions, producing gaseous nitrogen compounds (N2, NO and N2O) to the atmosphere. The two oxidation pathways are nitrification and anaerobic ammonium oxidation (anammox). Nitrification is the oxidation of ammonia (NH3) with oxygen into nitrite followed by the oxidation of nitrite into nitrate. The first step is performed by ammonia-oxidizing microorganisms (e.g., Nitrosomonas and Nitrosococcus) and the second step by nitrite-oxidizing microorganisms (e.g., Nitrobacter). Anammox is a biochemical process of oxidizing ammonium (NH4+) into dinitrogen gas (N2) using nitrite as an electron acceptor. It occurs in the anammoxosome, a membrane bound compartment inside the cytoplasm, of anammox bacteria (e.g., Planctomycetes).

## Assimilatory nitrate reduction, nitrate => ammonia (module M00531, complete in this genome)
Step 1: Nitrate => Nitrite. Reaction R00791 or R00794 or R00796 or R00798.
Step 2: Nitrite => Ammonia. Ammonia + 3 NAD+ + 2 H2O <=> Nitrite + 3 NADH + 3 H+ (R00787, EC 1.7.1.4). Catalysed by nitrite reductase [NAD(P)H] small subunit: nirD (FIU01_08550). Alternatively: Ammonia + 3 NADP+ + 2 H2O <=> Nitrite + 3 NADPH + 3 H+ (R00789, EC 1.7.1.4). Catalysed by nitrite reductase [NAD(P)H] small subunit: nirD.

## Other genes on the map
ntrB (FIU01_08515): nitrate/nitrite transport system permease protein [K15577]

## Modules complete in this genome
Assimilatory nitrate reduction, nitrate => ammonia (M00531)
